Protein homeostasis > ubiquitin-proteasome system > N-degron pathways > Arg/N-degron pathway > N-terminal modification > arginyl-tRNA-protein transferase (ATE)
Arabidopsis thaliana, MapMan bin assignment (PLAZA 5.0)

Identifier: 19.2.1.2.1.2
Parent bin: Protein homeostasis > ubiquitin-proteasome system > N-degron pathways > Arg/N-degron pathway > N-terminal modification

Genes assigned to this bin (2):
- ATE1
- ATE2 (arginine-tRNA protein transferase 2)
